Carbohydrate-active enzymes of one genome, by CAZy family (locus or protein name [GenBank protein]).
Glycoside Hydrolases (GH) in 38 proteins; GlycosylTransferases (GT) in 33 proteins; Carbohydrate Esterases (CE) in 3 proteins; Carbohydrate-Binding Modules (CBM) in 8 proteins

GH1
  GIU57_04380 (BglA) [UUR46608.1]
GH2
  GIU57_03220 (EbgA) [UUR46431.1]
  GIU57_10055 (UidA) (fragment) [UUR47481.1]
GH3
  GIU57_13725 (NagZ) [UUR44419.1]
  GIU57_07920 (BglX) [UUR47177.1]
GH4
  GIU57_21385 (MelA) [UUR45603.1]
  GIU57_09275 (CelF) [UUR47363.1]
GH8
  GIU57_00960 (BcsZ) [UUR46050.1]
GH13
  GIU57_20625 (TreC) [UUR45485.1]
  GIU57_00690 (MalS) [UUR46008.1]
  GIU57_11830 (AmyA) [UUR44138.1]
GH23
  GIU57_19730 (SltY) [UUR45341.1]
  GIU57_05885 (MltF) [UUR46836.1]
  GIU57_04020 (MltC) [UUR47701.1]
  GIU57_13295 (EmtA) [UUR44348.1]
GH23+CBM50+CBM50
  GIU57_18650 (MltD) [UUR45154.1]
GH24
  GIU57_16075 [UUR44768.1]
GH31
  GIU57_22235 (YihQ) [UUR45728.1]
  GIU57_00295 (YicI) [UUR45935.1]
GH32
  GIU57_06835 (CscA) [UUR46993.1]
GH37
  GIU57_01030 [UUR46061.1]
  GIU57_13240 (TreA) [UUR44340.1]
GH38
  GIU57_16805 (MngB) [UUR44873.1]
GH63
  GIU57_03200 (YgjK) [UUR46428.1]
GH65
  GIU57_12585 (YcjT) [UUR44230.1]
GH73
  GIU57_00695 [UUR46009.1]
  GIU57_13850 (FlgJ) [UUR44440.1]
GH77
  GIU57_01580 (MalQ) [UUR46154.1]
GH102
  GIU57_04720 (MltA) [UUR46657.1]
GH103
  GIU57_05250 (MltB) [UUR46742.1]
GH186
  GIU57_14045 (MdoG) [UUR47787.1]
  GIU57_10795 (OpgD) [UUR47593.1]
GHnc
  GIU57_23465 [UUR47951.1]
  GIU57_05465 [UUR46774.1]
  GIU57_13775 (YceG) [UUR44427.1]
GT2
  GIU57_08455 [UUR47255.1]
  GIU57_08460 (RfbG) [UUR47256.1]
  GIU57_18165 [UUR45084.1]
  GIU57_07320 (ArnC) [UUR47079.1]
  GIU57_14040 (MdoH) [UUR44467.1]
GT4
  GIU57_23965 (CapU) [UUR48023.1]
  GIU57_08415 (WcaL) [UUR47247.1]
  GIU57_08385 (WcaI) [UUR47241.1]
  GIU57_00425 [UUR45960.1]
  GIU57_00450 [UUR45965.1]
GT5
  GIU57_01515 (GlgA) [UUR46145.1]
GT8
  GIU57_00445 [UUR45964.1]
  GIU57_00435 (WaaO) [UUR45962.1]
GT9
  GIU57_00465 (RfaF) [UUR45968.1]
  GIU57_00420 (RfaQ) [UUR45959.1]
  GIU57_00460 (RfaC) [UUR45967.1]
GT19
  GIU57_18805 (LpxB) [UUR45179.1]
GT26
  GIU57_22695 (RffM) [UUR45793.1]
GT28
  GIU57_19235 (MurG) [UUR45255.1]
GT30
  GIU57_00410 (WaaA) [UUR45957.1]
GT35
  GIU57_01575 (MalP) [UUR46153.1]
  GIU57_01520 (GlgP) [UUR46146.1]
GT51
  GIU57_01695 (MrcA) [UUR46176.1]
  GIU57_18970 (MrcB) [UUR45208.1]
GT56
  GIU57_22705 (RffT) [UUR45795.1]
GT83
  GIU57_07305 (ArnT) [UUR47077.1]
GT119
  GIU57_16355 (MrdB) [UUR44803.1]
  GIU57_19240 (FtsW) [UUR45256.1]
GT120
  GIU57_22700 (WzyE) [UUR45794.1]
GT121
  GIU57_00455 (RfaL) [UUR45966.1]
GT126
  GIU57_08465 (WzY) [UUR47257.1]
GTnc
  GIU57_08345 (WcaC) [UUR47236.1]
  GIU57_17345 (NrfB) [UUR44951.1]
CE8
  GIU57_15075 [UUR44619.1]
CE9
  GIU57_16540 (NagA) [UUR44830.1]
CE11
  GIU57_19205 (LpxC) [UUR45249.1]
CBM34+GH13
  GIU57_18000 (MalZ) [UUR45059.1]
CBM48+GH13
  GIU57_01500 (GlgB) [UUR46142.1]
  GIU57_01505 (GlgX) [UUR46143.1]
CBM50
  GIU57_11240 (MepM) [UUR47642.1]
  GIU57_05430 (KbP) [UUR46770.1]
  GIU57_05035 (NlpD) [UUR46709.1]
  GIU57_04490 (ActS) [UUR46624.1]

The entry described above is Shigella flexneri 832704.